Organism: Lonepinella koalarum. Proteins placed by automatic annotation (unreviewed entries).

Member: UDP-N-acetylglucosamine--undecaprenyl-phosphate N-acetylglucosaminephosphotransferase (EC 2.7.8.33). Genes: wecA (EV692_1767, A0A4R1KUV2)
  di-trans,octa-cis-undecaprenyl phosphate + UDP-N-acetyl-alpha-D-glucosamine = N-acetyl-alpha-D-glucosaminyl-di-trans,octa-cis-undecaprenyl diphosphate + UMP [RHEA:28090]

Pathway: LPS O-antigen biosynthesis (bacterial outer membrane biogenesis) in Lonepinella koalarum.
